# Protein biosynthesis > mRNA quality control > Exon Junction complex (EJC) > peripheral components > component PYM

Organism: Medicago truncatula
Source: MapMan bin assignment (PLAZA 5.0)

Genes assigned to this bin (1):
- Medtr2g007770

Identifier: 17.3.1.2.3
Parent bin: Protein biosynthesis > mRNA quality control > Exon Junction complex (EJC) > peripheral components
